A KEGG organism pathway
Organism: Aurantimicrobium sp. MWH-Uga1 (Prokaryotes > Bacteria > Actinomycetota > Aurantimicrobium)
Projected from a reference pathway through KEGG orthologs, so not all of it need apply to this organism.

## Reactions
  Geranylgeranyl diphosphate => Prephytoene diphosphate. 2 Geranylgeranyl diphosphate <=> Diphosphate + Prephytoene diphosphate (R02065, EC 2.5.1.32). Catalysed by 15-cis-phytoene synthase: crtB (AURUGA1_01590).
  Prephytoene diphosphate => 15-cis-Phytoene. Prephytoene diphosphate <=> Diphosphate + 15-cis-Phytoene (R04218, EC 2.5.1.32). Catalysed by 15-cis-phytoene synthase: crtB.
  Prephytoene diphosphate => 15-cis-Phytoene. Prephytoene diphosphate <=> all-trans-Phytoene + Diphosphate (R07270, EC 2.5.1.32). Catalysed by 15-cis-phytoene synthase: crtB.

This pathway is Carotenoid biosynthesis - Aurantimicrobium sp. MWH-Uga1.
KEGG pathway auw00906
Class: Metabolism > Metabolism of terpenoids and polyketides
